RNA polymerase in Nautilia profundicola AmH

Genome GCF_000021725.1 (Campylobacterota); 7 of 16 orthologous groups present.

- RpoA, DNA-directed RNA polymerase, alpha subunit/40 kD subunit (COG0202): NAMH_RS08335 (WP_015901786.1, 330 aa)
- RpoB, DNA-directed RNA polymerase, beta subunit/140 kD subunit (COG0085): NAMH_RS00890 (WP_015902370.1, 1379 aa)
- RpoC, DNA-directed RNA polymerase, beta' subunit/160 kD subunit (COG0086): NAMH_RS00895 (WP_012663676.1, 1500 aa)
- RpoD, DNA-directed RNA polymerase, sigma subunit (sigma70/sigma32) (COG0568): NAMH_RS03055 (WP_012663572.1, 604 aa)
- RpoN, DNA-directed RNA polymerase specialized sigma subunit, sigma54 homolog (COG1508): NAMH_RS03910 (WP_012663932.1, 410 aa)
- RpoZ, DNA-directed RNA polymerase, subunit K/omega (COG1758): NAMH_RS02550 (WP_015902105.1, 67 aa)
- FliA, DNA-directed RNA polymerase specialized sigma subunit (COG1191): NAMH_RS06635 (WP_015902375.1, 229 aa)
Not found in this genome: RpoE (COG1595), RpoE (COG3343), RpoEps (COG5503), RpoF (COG1460), RPB5 (COG2012), RPB7 (COG1095), RPB9 (COG1594), RPB11 (COG1761), RPC10 (COG1996)
